# Spipo1G0051000 targets

Organism: Spirodela polyrhiza
Source: PlantRegMap
Method: promoter scan with the factor's binding motif, no further support

Genes with the motif in their promoter (766):
Spipo4G0086700, Spipo13G0057400, Spipo16G0013500, Spipo32G0005600, Spipo20G0015900, Spipo14G0042800, Spipo17G0015800, Spipo21G0002000, Spipo1G0067400, Spipo17G0024000, Spipo23G0028800, Spipo27G0006100, Spipo7G0016800, Spipo0G0161400, Spipo12G0028500, Spipo16G0014700, Spipo24G0031300, Spipo29G0006500, Spipo3G0075800, Spipo17G0019900, Spipo16G0054900, Spipo5G0054700, Spipo0G0039200, Spipo5G0061100, Spipo0G0104900,
Spipo18G0033500, Spipo5G0048800, Spipo3G0107000, Spipo19G0012700, Spipo3G0105900, Spipo4G0076200, Spipo9G0005400, Spipo12G0014400, Spipo4G0046400, Spipo3G0042200, Spipo21G0029600, Spipo8G0032100, Spipo12G0035700, Spipo24G0001300, Spipo0G0155900, Spipo28G0022700, Spipo2G0023500, Spipo22G0006600, Spipo13G0017500, Spipo13G0050800, Spipo32G0001800, Spipo22G0007700, Spipo10G0047800, Spipo18G0020400, Spipo1G0097700,
Spipo6G0025900, Spipo6G0013400, Spipo7G0066400, Spipo9G0029200, Spipo1G0101200, Spipo9G0019400, Spipo28G0009800, Spipo3G0096200, Spipo7G0044600, Spipo26G0009900, Spipo2G0071000, Spipo14G0027100, Spipo0G0012200, Spipo4G0011100, Spipo20G0007900, Spipo23G0033700, Spipo12G0057400, Spipo17G0039800, Spipo14G0041400, Spipo26G0002400, Spipo3G0002100, Spipo25G0003000, Spipo4G0083900, Spipo19G0012400, Spipo3G0077600,
Spipo10G0042600, Spipo12G0050100, Spipo2G0104100, Spipo27G0008700, Spipo7G0008900, Spipo0G0026600, Spipo12G0018600, Spipo12G0008800, Spipo24G0019500, Spipo2G0037600, Spipo0G0080800, Spipo17G0020400, Spipo20G0010400, Spipo13G0008300, Spipo1G0038500, Spipo22G0022900, Spipo16G0016000, Spipo9G0035400, Spipo4G0064000, Spipo22G0043100, Spipo9G0058100, Spipo5G0068700, Spipo2G0115100, Spipo8G0026700, Spipo10G0055500,
Spipo15G0009600, Spipo4G0029000, Spipo0G0135900, Spipo1G0090300, Spipo5G0007800, Spipo13G0050200, Spipo0G0170100, Spipo18G0020800, Spipo21G0027000, Spipo0G0173400, Spipo11G0053200, Spipo28G0024900, Spipo8G0019400, Spipo3G0108500, Spipo19G0010000, Spipo7G0000900, Spipo28G0017900, Spipo7G0039800, Spipo6G0036500, Spipo12G0025700, Spipo1G0037600, Spipo2G0111500, Spipo28G0002400, Spipo7G0048700, Spipo0G0029800,
Spipo8G0071000, Spipo9G0057200, Spipo19G0011000, Spipo4G0055700, Spipo6G0008000, Spipo5G0031400, Spipo7G0046500, Spipo20G0017400, Spipo30G0003400, Spipo27G0014100, Spipo1G0057400, Spipo4G0031200, Spipo17G0043500, Spipo0G0181200, Spipo14G0021000, Spipo23G0022200, Spipo21G0040000, Spipo24G0016600, Spipo31G0005900, Spipo1G0056600, Spipo20G0014300, Spipo14G0021200, Spipo14G0039000, Spipo4G0047300, Spipo2G0102900,
Spipo28G0014200, Spipo1G0111000, Spipo2G0046500, Spipo23G0035400, Spipo6G0061800, Spipo22G0036200, Spipo4G0006000, Spipo8G0034100, Spipo21G0000400, Spipo3G0058300, Spipo2G0008900, Spipo10G0041700, Spipo2G0085100, Spipo17G0016900, Spipo2G0122800, Spipo23G0036200, Spipo23G0010600, Spipo5G0018700, Spipo9G0014900, Spipo2G0069300, Spipo5G0061700, Spipo3G0109300, Spipo2G0076200, Spipo11G0025000, Spipo2G0096200,
Spipo8G0062900, Spipo2G0065400, Spipo24G0029400, Spipo0G0130500, Spipo4G0103500, Spipo12G0000800, Spipo4G0108000, Spipo4G0026300, Spipo2G0021800, Spipo8G0055700, Spipo12G0043200, Spipo17G0026400, Spipo12G0042000, Spipo19G0029000, Spipo4G0044200, Spipo2G0039800, Spipo13G0039900, Spipo1G0000100, Spipo30G0002200, Spipo8G0051100, Spipo17G0023900, Spipo15G0045700, Spipo2G0114400, Spipo23G0011100, Spipo1G0029200,
Spipo0G0071300, Spipo9G0022600, Spipo0G0137800, Spipo24G0001100, Spipo2G0092300, Spipo25G0013200, Spipo2G0007500, Spipo20G0035000, Spipo8G0051000, Spipo1G0049100, Spipo12G0016100, Spipo0G0001000, Spipo15G0005200, Spipo28G0008300, Spipo23G0008600, Spipo24G0018900, Spipo9G0054200, Spipo17G0008900, Spipo10G0025200, Spipo18G0036700, Spipo1G0110000, Spipo30G0004400, Spipo31G0011200, Spipo20G0027500, Spipo20G0016700,
Spipo4G0068000, Spipo4G0087900, Spipo2G0099000, Spipo24G0013200, Spipo5G0041800, Spipo11G0026700, Spipo8G0046900, Spipo0G0063100, Spipo1G0111300, Spipo11G0027100, Spipo2G0107900, Spipo7G0026100, Spipo4G0018000, Spipo8G0027000, Spipo12G0022400, Spipo13G0050500, Spipo6G0051600, Spipo10G0035000, Spipo11G0007800, Spipo13G0017400, Spipo8G0056900, Spipo5G0066600, Spipo1G0004800, Spipo11G0060200, Spipo29G0021400,
Spipo15G0001300, Spipo31G0006100, Spipo20G0006000, Spipo19G0018200, Spipo24G0027800, Spipo4G0005500, Spipo21G0024800, Spipo0G0079200, Spipo24G0008800, Spipo0G0052100, Spipo4G0020400, Spipo11G0064500, Spipo13G0039800, Spipo13G0032800, Spipo20G0011200, Spipo21G0010900, Spipo11G0001900, Spipo2G0071900, Spipo32G0010100, Spipo2G0022300, Spipo25G0016400, Spipo0G0088900, Spipo0G0041800, Spipo5G0008800, Spipo22G0011900,
Spipo2G0117900, Spipo23G0024100, Spipo9G0013200, Spipo6G0063900, Spipo19G0030500, Spipo2G0053000, Spipo16G0049300, Spipo24G0017200, Spipo17G0017300, Spipo6G0003600, Spipo4G0073900, Spipo15G0048100, Spipo19G0006500, Spipo3G0015900, Spipo15G0003500, Spipo5G0022300, Spipo9G0067400, Spipo0G0022700, Spipo14G0045700, Spipo18G0032600, Spipo1G0084300, Spipo4G0105500, Spipo2G0033800, Spipo14G0016700, Spipo19G0000600,
Spipo3G0058900, Spipo10G0034500, Spipo11G0046000, Spipo4G0075300, Spipo0G0078400, Spipo7G0056300, Spipo8G0046100, Spipo6G0026000, Spipo11G0059700, Spipo5G0063800, Spipo17G0008200, Spipo2G0095100, Spipo3G0037800, Spipo22G0031300, Spipo4G0042200, Spipo10G0028200, Spipo6G0038800, Spipo15G0048200, Spipo14G0015200, Spipo16G0015000, Spipo1G0018500, Spipo0G0063800, Spipo28G0000200, Spipo2G0124100, Spipo21G0010500,
Spipo0G0079300, Spipo6G0023100, Spipo11G0041600, Spipo12G0036300, Spipo25G0000600, Spipo31G0002500, Spipo0G0010900, Spipo20G0003300, Spipo19G0000700, Spipo9G0058800, Spipo30G0008900, Spipo9G0042000, Spipo18G0028100, Spipo2G0023100, Spipo16G0055300, Spipo5G0031300, Spipo25G0015000, Spipo4G0105100, Spipo11G0020200, Spipo3G0083700, Spipo5G0063200, Spipo1G0006700, Spipo0G0020200, Spipo6G0054200, Spipo29G0009700,
Spipo1G0018400, Spipo18G0027800, Spipo11G0038200, Spipo0G0113800, Spipo2G0060500, Spipo1G0094600, Spipo15G0004800, Spipo12G0005600, Spipo11G0058900, Spipo24G0020200, Spipo24G0008200, Spipo6G0052600, Spipo1G0120400, Spipo1G0006600, Spipo9G0062900, Spipo28G0022100, Spipo2G0045400, Spipo9G0006400, Spipo3G0008400, Spipo4G0029800, Spipo1G0035200, Spipo8G0009100, Spipo0G0027900, Spipo10G0017800, Spipo8G0056100,
Spipo5G0060600, Spipo13G0017000, Spipo12G0017100, Spipo13G0047400, Spipo2G0049900, Spipo8G0044200, Spipo13G0013800, Spipo13G0055800, Spipo29G0002200, Spipo3G0051100, Spipo2G0013800, Spipo24G0004200, Spipo18G0019100, Spipo14G0053300, Spipo5G0041900, Spipo19G0037900, Spipo12G0032400, Spipo15G0004400, Spipo10G0017700, Spipo26G0029900, Spipo2G0056500, Spipo4G0054900, Spipo2G0117800, Spipo7G0024600, Spipo20G0029600,
Spipo17G0036000, Spipo1G0014900, Spipo20G0017800, Spipo29G0002100, Spipo0G0014600, Spipo3G0017000, Spipo1G0072100, Spipo28G0008100, Spipo15G0026400, Spipo6G0049900, Spipo6G0013500, Spipo8G0038600, Spipo2G0029600, Spipo13G0054400, Spipo0G0058400, Spipo20G0011100, Spipo18G0016400, Spipo24G0017100, Spipo18G0002700, Spipo12G0044100, Spipo6G0009600, Spipo1G0020600, Spipo5G0055900, Spipo19G0018700, Spipo11G0005300,
Spipo13G0027400, Spipo1G0119200, Spipo0G0133400, Spipo5G0014500, Spipo29G0022300, Spipo10G0008300, Spipo24G0004700, Spipo3G0049800, Spipo10G0006600, Spipo9G0027400, Spipo32G0006600, Spipo4G0072600, Spipo28G0021500, Spipo2G0020300, Spipo2G0038600, Spipo2G0009000, Spipo20G0036300, Spipo3G0082700, Spipo12G0023100, Spipo4G0009900, Spipo0G0063700, Spipo15G0022800, Spipo12G0061800, Spipo13G0047500, Spipo19G0005000,
Spipo17G0009500, Spipo8G0022300, Spipo1G0044800, Spipo1G0033800, Spipo1G0060700, Spipo13G0013700, Spipo9G0043200, Spipo14G0018000, Spipo4G0100200, Spipo1G0115300, Spipo25G0019400, Spipo0G0135100, Spipo4G0110300, Spipo22G0018400, Spipo20G0022300, Spipo8G0030500, Spipo0G0007700, Spipo17G0009400, Spipo3G0054500, Spipo3G0054700, Spipo2G0051500, Spipo17G0043100, Spipo3G0091800, Spipo1G0092900, Spipo23G0032800,
Spipo1G0001800, Spipo5G0067800, Spipo1G0021600, Spipo26G0029600, Spipo12G0013500, Spipo14G0022300, Spipo1G0103000, Spipo21G0041100, Spipo1G0039600, Spipo17G0041000, Spipo5G0065800, Spipo9G0061600, Spipo2G0106500, Spipo7G0004900, Spipo22G0036500, Spipo6G0018500, Spipo1G0123100, Spipo0G0051300, Spipo12G0025200, Spipo26G0012400, Spipo6G0003100, Spipo4G0078200, Spipo26G0025700, Spipo6G0074000, Spipo17G0022500,
Spipo2G0006500, Spipo8G0055900, Spipo5G0039000, Spipo17G0005300, Spipo26G0029300, Spipo10G0001800, Spipo21G0011400, Spipo0G0054300, Spipo1G0121800, Spipo12G0050900, Spipo11G0042500, Spipo22G0014700, Spipo5G0057000, Spipo29G0012200, Spipo0G0144500, Spipo2G0018400, Spipo10G0036100, Spipo1G0018200, Spipo1G0109000, Spipo15G0047700, Spipo10G0014000, Spipo28G0018800, Spipo2G0117700, Spipo4G0106600, Spipo24G0027300,
Spipo10G0001900, Spipo0G0023700, Spipo16G0035300, Spipo0G0152300, Spipo8G0008200, Spipo22G0023600, Spipo5G0060400, Spipo22G0001900, Spipo22G0012000, Spipo5G0034400, Spipo2G0095200, Spipo19G0014000, Spipo10G0045300, Spipo5G0045500, Spipo6G0051900, Spipo25G0001600, Spipo3G0074800, Spipo21G0023900, Spipo29G0021600, Spipo19G0036000, Spipo8G0053900, Spipo28G0027100, Spipo8G0020300, Spipo14G0051400, Spipo2G0066600,
Spipo8G0051200, Spipo7G0023900, Spipo0G0004300, Spipo11G0037700, Spipo24G0024000, Spipo12G0009200, Spipo17G0020600, Spipo0G0126300, Spipo22G0023300, Spipo4G0035000, Spipo14G0015300, Spipo21G0012700, Spipo1G0077300, Spipo21G0013800, Spipo16G0012300, Spipo7G0054200, Spipo28G0002900, Spipo22G0041000, Spipo19G0029700, Spipo0G0148000, Spipo1G0110900, Spipo16G0008300, Spipo2G0017800, Spipo21G0041300, Spipo2G0010300,
Spipo27G0012700, Spipo10G0054400, Spipo0G0099800, Spipo8G0016600, Spipo1G0011300, Spipo9G0021200, Spipo12G0020500, Spipo32G0001900, Spipo9G0025100, Spipo1G0071200, Spipo4G0104000, Spipo2G0010200, Spipo15G0010800, Spipo2G0021700, Spipo0G0087200, Spipo2G0011500, Spipo4G0090500, Spipo3G0034300, Spipo1G0043700, Spipo22G0012700, Spipo21G0004800, Spipo17G0024100, Spipo17G0031700, Spipo31G0006200, Spipo4G0017700,
Spipo11G0022300, Spipo21G0006500, Spipo3G0082800, Spipo2G0117300, Spipo11G0053700, Spipo16G0017400, Spipo30G0005500, Spipo16G0052400, Spipo9G0009700, Spipo14G0033500, Spipo12G0039100, Spipo18G0024300, Spipo19G0018100, Spipo5G0060500, Spipo2G0117500, Spipo10G0038900, Spipo6G0041700, Spipo24G0010500, Spipo1G0112000, Spipo6G0016500, Spipo2G0087500, Spipo2G0057000, Spipo7G0000800, Spipo0G0190500, Spipo12G0055400,
Spipo13G0019300, Spipo6G0020600, Spipo20G0015500, Spipo8G0031300, Spipo11G0000800, Spipo3G0048100, Spipo9G0017000, Spipo11G0050500, Spipo31G0010500, Spipo4G0030500, Spipo2G0065500, Spipo22G0014500, Spipo12G0027000, Spipo21G0013000, Spipo1G0062000, Spipo2G0038900, Spipo12G0011000, Spipo13G0043200, Spipo13G0004100, Spipo4G0008400, Spipo8G0029400, Spipo7G0013900, Spipo23G0032000, Spipo19G0012500, Spipo1G0124800,
Spipo7G0044500, Spipo21G0017300, Spipo7G0038200, Spipo7G0063300, Spipo8G0026200, Spipo14G0050900, Spipo0G0041700, Spipo6G0045200, Spipo26G0006500, Spipo0G0068500, Spipo2G0111000, Spipo6G0041000, Spipo13G0036500, Spipo14G0007100, Spipo0G0070800, Spipo20G0028500, Spipo0G0163600, Spipo21G0003500, Spipo2G0112000, Spipo0G0002800, Spipo0G0111900, Spipo2G0006800, Spipo14G0029100, Spipo5G0011300, Spipo13G0002500,
Spipo18G0029000, Spipo19G0017600, Spipo3G0065700, Spipo9G0038700, Spipo6G0035100, Spipo31G0001100, Spipo1G0008000, Spipo12G0023000, Spipo15G0016200, Spipo23G0036300, Spipo22G0022800, Spipo3G0092500, Spipo29G0003400, Spipo12G0030700, Spipo29G0010100, Spipo0G0067700, Spipo0G0027400, Spipo4G0013100, Spipo8G0016100, Spipo17G0036100, Spipo2G0024200, Spipo0G0162300, Spipo3G0056300, Spipo17G0017900, Spipo4G0007800,
Spipo16G0026800, Spipo8G0005600, Spipo11G0019300, Spipo1G0047800, Spipo10G0004200, Spipo18G0021400, Spipo8G0018600, Spipo11G0031100, Spipo9G0001500, Spipo0G0113700, Spipo17G0029100, Spipo22G0021200, Spipo20G0018700, Spipo26G0008600, Spipo32G0004700, Spipo2G0032800, Spipo1G0091500, Spipo11G0014700, Spipo0G0080900, Spipo19G0034300, Spipo4G0109200, Spipo16G0039000, Spipo5G0026400, Spipo0G0190600, Spipo2G0007900,
Spipo1G0079600, Spipo0G0092500, Spipo11G0041800, Spipo4G0016900, Spipo22G0012600, Spipo23G0028700, Spipo28G0002800, Spipo25G0002800, Spipo6G0073800, Spipo18G0030400, Spipo16G0002200, Spipo22G0016300, Spipo13G0009100, Spipo5G0032000, Spipo7G0070300, Spipo0G0022200, Spipo17G0044900, Spipo3G0021700, Spipo29G0024900, Spipo16G0035000, Spipo22G0040000, Spipo7G0045100, Spipo5G0037000, Spipo0G0153300, Spipo13G0039600,
Spipo2G0094100, Spipo9G0052100, Spipo2G0027400, Spipo31G0010200, Spipo13G0010900, Spipo21G0020700, Spipo13G0051100, Spipo1G0125800, Spipo0G0174500, Spipo2G0024900, Spipo27G0007900, Spipo2G0009300, Spipo28G0009700, Spipo6G0045100, Spipo4G0023700, Spipo3G0038200
